A KEGG organism pathway
Organism: Mycoplasma anseris (Prokaryotes > Bacteria > Mycoplasmatota > Metamycoplasma)
The steps and any description are KEGG's general ones. This genome's genes are matched to them by orthology.
Only part of this genome's gene assignments is listed here.

[Genes]
* atpH (DP065_02850): F-type H+-transporting ATPase subunit delta [K02113]
* atpG (DP065_02860): F-type H+-transporting ATPase subunit gamma [K02115]

The pathway described above: Oxidative phosphorylation - Mycoplasma anseris
KEGG pathway mane00190
Class: Metabolism > Energy metabolism

[Modules complete in this genome]
* F-type ATPase, prokaryotes and chloroplasts (M00157)
